# Multi-process regulation > G-protein-dependent signalling > G-protein signalling regulator (RGS1)

Organism: Vaccinium macrocarpon
Source: MapMan bin assignment (PLAZA 5.0)

Genes assigned to this bin (1):
- vmacro16153

Identifier: 27.9.3
Parent bin: Multi-process regulation > G-protein-dependent signalling
